A KEGG organism pathway
Organism: Geomonas subterranea (Prokaryotes > Bacteria > Thermodesulfobacteriota > Geomonas)
Derived from the reference map by orthology, which does not show that the pathway is active here.

Reaction sequence 1
(1) D-Glucose 1-phosphate => dTDP-glucose. dTTP + D-Glucose 1-phosphate <=> Diphosphate + dTDP-glucose (R02328, EC 2.7.7.24). Catalysed by glucose-1-phosphate thymidylyltransferase: rfbA (KP001_06740).
(2) dTDP-glucose => dTDP-4-oxo-6-deoxy-D-glucose. dTDP-glucose <=> dTDP-4-oxo-6-deoxy-D-glucose + H2O (R06513, EC 4.2.1.46). Catalysed by dTDP-glucose 4,6-dehydratase: rfbB (KP001_11610).
(3) dTDP-4-oxo-6-deoxy-D-glucose <=> dTDP-4-dehydro-beta-L-rhamnose (R06514, EC 5.1.3.13). Catalysed by dTDP-4-dehydrorhamnose 3,5-epimerase: KP001_06735, KP001_03030.
(4) dTDP-4-dehydro-beta-L-rhamnose => dTDP-L-rhamnose. dTDP-L-rhamnose + NADP+ <=> dTDP-4-dehydro-beta-L-rhamnose + NADPH + H+ (R02777, EC 1.1.1.133). Catalysed by dTDP-4-dehydrorhamnose reductase: rfbD (KP001_11605).

Further reactions
* dTDP-3,4-dioxo-2,6-dideoxy-D-glucose => dTDP-3-amino-2,3,6-trideoxy-4-keto-D-glucose. dTDP-3,4-dioxo-2,6-dideoxy-D-glucose + L-Glutamate <=> dTDP-3-amino-2,3,6-trideoxy-4-keto-D-glucose + 2-Oxoglutarate (R06631, EC 2.6.1.-). Catalysed by dTDP-3-amino-2,3,6-trideoxy-4-keto-D-glucose/dTDP-3-amino-3,4,6-trideoxy-alpha-D-glucose/dTDP-2,6-dideoxy-D-kanosamine transaminase: KP001_11415.
* dTDP-3-oxo-4,6-dideoxy-D-glucose => dTDP-3-amino-3,4,6-trideoxy-D-glucose. dTDP-3-oxo-4,6-dideoxy-D-glucose + L-Glutamate <=> dTDP-3-amino-3,4,6-trideoxy-D-glucose + 2-Oxoglutarate (R06426, EC 2.6.1.106). Catalysed by dTDP-3-amino-2,3,6-trideoxy-4-keto-D-glucose/dTDP-3-amino-3,4,6-trideoxy-alpha-D-glucose/dTDP-2,6-dideoxy-D-kanosamine transaminase: KP001_11415.
* dTDP-3-oxo-2,6-dideoxy-D-glucose <=> dTDP-2,6-dideoxy-D-kanosamine (R08928). Catalysed by dTDP-3-amino-2,3,6-trideoxy-4-keto-D-glucose/dTDP-3-amino-3,4,6-trideoxy-alpha-D-glucose/dTDP-2,6-dideoxy-D-kanosamine transaminase: KP001_11415.
* dTDP-4-oxo-alpha-D-xylose => dTDP-4-oxo-2-deoxy-alpha-D-pentos-2-ene. dTDP-4-oxo-alpha-D-xylose <=> dTDP-4-oxo-2-deoxy-alpha-D-pentos-2-ene + H2O (R11473, EC 4.2.1.-). Catalysed by dTDP-4-oxo-alpha-D-xylose 2,3-dehydratase: KP001_11420.
* dTDP-6-deoxy-beta-L-talose <=> dTDP-L-rhamnose (R10279, EC 5.1.3.25). Catalysed by dTDP-L-rhamnose 4-epimerase: KP001_03395.

Name of this pathway: Polyketide sugar unit biosynthesis - Geomonas subterranea
KEGG pathway gsub00523
Class: Metabolism > Metabolism of terpenoids and polyketides

Modules complete in this genome
* dTDP-L-Rha biosynthesis, Glc-1P => dTDP-L-Rha (M00793)
